Folate biosynthesis in Spirosoma linguale DSM 74

Genome GCA_000024525.1 (Bacteroidota); 7 of 9 orthologous groups present.

- FolE, GTP cyclohydrolase I (COG0302; EC 3.5.4.16): Slin_1006 (ADB37057.1, 241 aa)
- NIF3, GTP cyclohydrolase II (COG0327; EC 3.5.4.16): Slin_2404 (ADB38424.1, 287 aa), Slin_3123 (ADB39134.1, 366 aa), Slin_6249 (ADB42208.1, 259 aa)
- FolB, Dihydroneopterin aldolase (COG1539; EC 4.1.2.25): Slin_5834 (ADB41799.1, 116 aa)
- FolK, 7,8-dihydro-6-hydroxymethylpterin-pyrophosphokinase (COG0801; EC 2.7.6.3): Slin_4404 (ADB40385.1, 159 aa)
- FolP, Dihydropteroate synthase (COG0294; EC 2.5.1.15): Slin_2317 (ADB38338.1, 286 aa)
- FolC, Folylpolyglutamate synthase/Dihydrofolate synthase (COG0285; EC 6.3.2.12;EC 6.3.2.17): Slin_1996 (ADB38041.1, 428 aa)
- FolA, Dihydrofolate reductase (COG0262; EC 1.5.1.3): Slin_1051 (ADB37102.1, 163 aa), Slin_3264 (ADB39275.1, 199 aa), Slin_6250 (ADB42209.1, 182 aa)
Not found in this genome: FolE2 (COG1469), PhoA (COG1785)
